5-phospho-alpha-D-ribose 1-diphosphate biosynthesis in Amycolatopsis xylanica

Class: Metabolic intermediate biosynthesis. Proteins placed by automatic annotation (unreviewed entries).

Sub-pathway: 5-phospho-alpha-D-ribose 1-diphosphate from D-ribose 5-phosphate (route I)
Step 1 of 1: ribose-phosphate diphosphokinase (EC 2.7.6.1). Genes: prs (SAMN05421504_103916, A0A1H3EPR7)
  D-ribose 5-phosphate + ATP = 5-phospho-alpha-D-ribose 1-diphosphate + AMP + H(+) [RHEA:15609]
